Flagellar assembly - Fusobacterium necrophorum subsp. funduliforme
KEGG pathway fnf02040
Organism: Fusobacterium necrophorum subsp. funduliforme (Prokaryotes > Bacteria > Fusobacteriota > Fusobacterium)
Derived from the reference map by orthology, which does not show that the pathway is active here.
Class: Cellular Processes > Cell motility

Genes:
* BSQ88_05930: sigma-70 family RNA polymerase sigma factor [K03086]
* BSQ88_06370: sigma-70 family RNA polymerase sigma factor [K03086]
* BSQ88_09575: hypothetical protein [K03086]
* rpoD (BSQ88_09580): RNA polymerase sigma factor RpoD [K03086]
* BSQ88_08675: RNA polymerase subunit sigma-54 [K03092]
